Trehalose biosynthesis in Panicum hallii var. hallii

Class: Glycan biosynthesis. Proteins placed by automatic annotation (unreviewed entries).

Member: trehalose-phosphatase (EC 3.1.3.12). Genes: GQ55_9G406700 (A0A2T7CA40), GQ55_9G457400 (A0A2T7CC31), GQ55_6G181000 (A0A2T7D720), GQ55_4G272400 (A0A2T7E0M8), GQ55_2G236900 (A0A2T7ERP8), GQ55_2G363100 (A0A2T7EW54), GQ55_2G439600 (A0A2T7EYT1), GQ55_2G439700 (A0A2T7EYV2), GQ55_1G328800 (A0A2T7FA15), GQ55_1G392100 (A0A2T7FC63)
  alpha,alpha-trehalose 6-phosphate + H2O = alpha,alpha-trehalose + phosphate [RHEA:23420]
